MapMan bin: Protein biosynthesis > translation initiation > Pre-Initiation Complex (PIC) module > eIF1 PIC assembly factor activity
Species: Solanum tuberosum
Database: MapMan bin assignment (PLAZA 5.0)
Identifier: 17.4.1.1
Parent bin: Protein biosynthesis > translation initiation > Pre-Initiation Complex (PIC) module
Child terms with annotated genes: Protein biosynthesis > translation initiation > Pre-Initiation Complex (PIC) module > eIF1 PIC assembly factor activity > assembly factor (eIF1) (6); Protein biosynthesis > translation initiation > Pre-Initiation Complex (PIC) module > eIF1 PIC assembly factor activity > assembly factor (eIF1A) (3)

Protein biosynthesis > translation initiation > Pre-Initiation Complex (PIC) module > eIF1 PIC assembly factor activity > assembly factor (eIF1) (6):
- LOC102580608 (protein translation factor SUI1 homolog)
- LOC102587179 (protein translation factor SUI1 homolog)
- LOC102588762 (protein translation factor SUI1 homolog 2-like)
- LOC102592812 (protein translation factor SUI1 homolog)
- LOC102593095 (protein translation factor SUI1 homolog 1)
- PGSC0003DMG400019258

Protein biosynthesis > translation initiation > Pre-Initiation Complex (PIC) module > eIF1 PIC assembly factor activity > assembly factor (eIF1A) (3):
LOC102580273, LOC102595476, LOC102595704
